TGF-beta signaling pathway - Zeus faber (John dory)
KEGG pathway zfa04350
Organism: Zeus faber (John dory) (Eukaryotes > Animals > Fishes > Zeiformes)
Genes are placed on KEGG's reference pathway by orthology. The organism may not use every step.
Only part of this genome's gene assignments is listed here.
Class: Environmental Information Processing > Signal transduction

Interactions and regulation (reference wiring, genes placed by orthology):
- Key: -> activation, -| inhibition, => induced expression, =| repressed expression, --- binding, -+- dissociation, ..> indirect effect, -/- lost interaction, ... state change.
- admp group (admp, bmp2b, bmp4, bmp6) -> bmpr1aa
- bmpr1aa -> smad1/LOC307247243 (phosphorylation)
- bmpr1aa --- acvr2aa/acvr2ab/LOC307244755
- rgma/rgmd --- bmpr1aa
- grem1b/grem2b/LOC307241899 -| bmp2b group (admp, bmp2b, bmp4, bmp5, bmp6, bmp8a)
- bmp2b group -> LOC307244755
- nbl1 -| bmp2b group
- chrd -| bmp2b group
- admp/bmp2b/bmp4 -> bmpr1aa
- nog1/nog3/nog2 -| bmp2b group
- bambia -| bmpr1aa
- smad1/LOC307247243 => id2a
- mapk1/mapk3 -| smad1/LOC307247243; smad2
- smad6b -| smad2; smad1/LOC307247243
- zfyve9b/zfyve9a -+- smad2
- smad2 -> the complex of tfdp1a + e2f4 + rbl1
- the complex of tfdp1a + e2f4 + rbl1 =| myca
- the complex of skp1 + LOC307237950/LOC307244708 + rbx1 -| smad2
- skib/skia --- the complex of skila + LOC307229945/LOC307239513 + sin3aa/LOC307228263
- fmoda/fmodb -| tgfb3/LOC307247932
- lft1 -| tgfb3/LOC307247932
- inhbaa -> acvr2aa group (acvr2aa, acvr2ab, acvr2ba, LOC307237850)
- inhbaa -| tgfb3/LOC307247932
- ppp2cab/LOC307233187/LOC307235674 -> rps6kb1b/LOC307228789 (dephosphorylation)

Genes:
- skp1 (307240614): S-phase kinase-associated protein 1 [K03094]
- LOC307237950 (307237950): cullin 1 [K03347]
- LOC307244708 (307244708): cullin 1 [K03347]
- rbx1 (307237008): E3 ubiquitin-protein ligase RBX1 [K03868; EC 2.3.2.32]
- mapk1 (307232466): mitogen-activated protein kinase 1/3 [K04371; EC 2.7.11.24]
- mapk3 (307237250): mitogen-activated protein kinase 1/3 [K04371; EC 2.7.11.24]
- myca (307245095): Myc proto-oncogene protein [K04377]
- LOC307233187 (307233187): serine/threonine-protein phosphatase 2A catalytic subunit [K04382; EC 3.1.3.16]
- LOC307235674 (307235674): serine/threonine-protein phosphatase 2A catalytic subunit [K04382; EC 3.1.3.16]
- ppp2cab (307240320): serine/threonine-protein phosphatase 2A catalytic subunit [K04382; EC 3.1.3.16]
- smad2 (307232230): mothers against decapentaplegic homolog 2 [K04500]
- rock1 (307238005): Rho-associated protein kinase 1 [K04514; EC 2.7.11.39]
- chrd (307235402): chordin [K04657]
- nog1 (307236514): noggin [K04658]
- nog3 (307246132): noggin [K04658]
- nog2 (307247653): noggin [K04658]
- bmp4 (307239137): bone morphogenetic protein 4 [K04662]
- bmp5 (307242461): bone morphogenetic protein 5 [K04663]
- inhbaa (307244617): inhibin beta A chain [K04667]
- lft1 (307227438): left-right determination factor [K04668]
- acvr2aa (307244492): activin receptor type-2A [K04670; EC 2.7.11.30]
- acvr2ab (307248292): activin receptor type-2A [K04670; EC 2.7.11.30]
- LOC307244755 (307244755): bone morphogenetic protein receptor type-2 [K04671; EC 2.7.11.30]
- bmpr1aa (307242276): bone morphogenetic protein receptor type-1A [K04673; EC 2.7.11.30]
- smad1 (307228832): mothers against decapentaplegic homolog 1 [K04676]
- LOC307247243 (307247243): mothers against decapentaplegic homolog 1 [K04676]
- smad6b (307231764): mothers against decapentaplegic homolog 6 [K04677]
- zfyve9b (307227491): MAD, mothers against decapentaplegic interacting protein [K04679]
- zfyve9a (307237538): MAD, mothers against decapentaplegic interacting protein [K04679]
- rbl1 (307230018): retinoblastoma-like protein 1 [K04681]
- e2f4 (307231450): transcription factor E2F4/5 [K04682]
- tfdp1a (307244429): transcription factor Dp-1 [K04683]
- LOC307228789 (307228789): ribosomal protein S6 kinase beta [K04688; EC 2.7.11.1]
- rps6kb1b (307235208): ribosomal protein S6 kinase beta [K04688; EC 2.7.11.1]
- LOC307229945 (307229945): histone deacetylase 1/2 [K06067; EC 3.5.1.98]
- LOC307239513 (307239513): histone deacetylase 1/2 [K06067; EC 3.5.1.98]
- fbn1 (307228140): fibrillin 1 [K06825]
- fmoda (307229940): fibromodulin [K08121]
- fmodb (307241262): fibromodulin [K08121]
- bambia (307245238): BMP and activin membrane-bound inhibitor [K10162]
- LOC307228263 (307228263): paired amphipathic helix protein Sin3a [K11644]
- sin3aa (307232220): paired amphipathic helix protein Sin3a [K11644]
- tgfb3 (307239610): transforming growth factor beta-3 [K13377]
- LOC307247932 (307247932): transforming growth factor beta-3 [K13377]
- LOC307237850 (307237850): activin receptor type-2B [K13596; EC 2.7.11.30]
- acvr2ba (307245126): activin receptor type-2B [K13596; EC 2.7.11.30]
- bmp6 (307244602): bone morphogenetic protein 6 [K16620]
- bmp8a (307229245): bone morphogenetic protein 8 [K16622]
- thbs1b (307227268): thrombospondin 1 [K16857]
- thbs1a (307239100): thrombospondin 1 [K16857]
- id2a (307239497): DNA-binding protein inhibitor ID2 [K17693]
- skila (307238180): Ski-like protein [K18499]
- nbl1 (307230947): neuroblastoma suppressor of tumorigenicity 1 [K19558]
- admp (307237662): bone morphogenetic protein 2 [K21283]
- bmp2b (307244901): bone morphogenetic protein 2 [K21283]
- rgma (307231391): repulsive guidance molecule A [K23096]
- rgmd (307243989): repulsive guidance molecule A [K23096]
- grem1b (307239463): gremlin [K23318]
- LOC307241899 (307241899): gremlin [K23318]
- grem2b (307245372): gremlin [K23318]
- emp3a (307230081): epithelial membrane protein 3 [K26257]
- emp3b (307241160): epithelial membrane protein 3 [K26257]
- skib (307230937): Ski oncogene [K26503]
- skia (307241701): Ski oncogene [K26503]
